CDC42EP1: predicted functional interactions
Reactome functional interaction network. Organism: Homo sapiens.

CDC42EP1 has a predicted functional interaction (classifier score) with CDC42EP5 (0.88).